Alpha-ribazole biosynthesis in Pseudoroseicyclus tamaricis

Class: Nucleoside biosynthesis. Proteins placed by automatic annotation (unreviewed entries).

Sub-pathway: alpha-ribazole from 5,6-dimethylbenzimidazole
Step 1 of 2: nicotinate-nucleotide--dimethylbenzimidazole phosphoribosyltransferase (EC 2.4.2.21). Genes: cobT (GZA08_05335, A0A6B2JGU4)
  5,6-dimethylbenzimidazole + nicotinate beta-D-ribonucleotide = alpha-ribazole 5'-phosphate + nicotinate + H(+) [RHEA:11196]
